Pyridoxine 5'-phosphate biosynthesis in Thalassobaculum litoreum DSM 18839

Class: Cofactor biosynthesis. Proteins placed by automatic annotation (unreviewed entries).

Sub-pathway: pyridoxine 5'-phosphate from D-erythrose 4-phosphate
Step 4 of 5: 4-hydroxythreonine-4-phosphate dehydrogenase (EC 1.1.1.262). Genes: pdxA (SAMN05660686_00076, A0A8G2BFC3)
  4-(phosphooxy)-L-threonine + NAD(+) = 3-amino-2-oxopropyl phosphate + CO2 + NADH [RHEA:32275]
Step 5 of 5: pyridoxine 5'-phosphate synthase (EC 2.6.99.2). Genes: pdxJ (SAMN05660686_00768, A0A8G2BGG3)
  3-amino-2-oxopropyl phosphate + 1-deoxy-D-xylulose 5-phosphate = pyridoxine 5'-phosphate + phosphate + 2 H2O + H(+) [RHEA:15265]
